Pathway: Valine, leucine and isoleucine biosynthesis - Guptibacillus hwajinpoensis
KEGG pathway phj00290
Organism: Guptibacillus hwajinpoensis (Prokaryotes > Bacteria > Bacilli > Guptibacillus)
The steps and any description are KEGG's general ones. This genome's genes are matched to them by orthology.
Class: Metabolism > Amino acid metabolism

Valine/isoleucine biosynthesis, pyruvate => valine / 2-oxobutanoate => isoleucine (module M00019, complete in this genome)
(1) Pyruvate => (S)-2-Acetolactate. (S)-2-Acetolactate + CO2 <=> 2 Pyruvate (R00226, EC 2.2.1.6). Catalysed by acetolactate synthase I/II/III large subunit: ilvB (LC071_07265); acetolactate synthase I/III small subunit: ilvN (LC071_07260).
(2) (S)-2-Acetolactate <=> 3-Hydroxy-3-methyl-2-oxobutanoic acid (R05071, EC 1.1.1.86). Catalysed by ketol-acid reductoisomerase: ilvC (LC071_07255).
(3) 3-Hydroxy-3-methyl-2-oxobutanoic acid <=> (R)-2,3-Dihydroxy-3-methylbutanoate. (R)-2,3-Dihydroxy-3-methylbutanoate + NADP+ <=> 3-Hydroxy-3-methyl-2-oxobutanoic acid + NADPH + H+ (R04440, EC 1.1.1.86). Catalysed by ketol-acid reductoisomerase: ilvC.
* Alternative to steps 2-3: (S)-2-Acetolactate => (R)-2,3-Dihydroxy-3-methylbutanoate. (R)-2,3-Dihydroxy-3-methylbutanoate + NADP+ <=> (S)-2-Acetolactate + NADPH + H+ (R04439, EC 1.1.1.86). Catalysed by ketol-acid reductoisomerase: ilvC.
(4) (R)-2,3-Dihydroxy-3-methylbutanoate => 3-Methyl-2-oxobutanoic acid. (R)-2,3-Dihydroxy-3-methylbutanoate <=> 3-Methyl-2-oxobutanoic acid + H2O (R04441, EC 4.2.1.9). Catalysed by dihydroxy-acid dehydratase: ilvD (LC071_07950).
(5) 3-Methyl-2-oxobutanoic acid => L-Valine. L-Valine + 2-Oxoglutarate <=> 3-Methyl-2-oxobutanoic acid + L-Glutamate (R01214, EC 2.6.1.42). Catalysed by branched-chain amino acid aminotransferase: LC071_00820, ilvE (LC071_07270).
(6) New starting compound: 2-Oxobutanoate => (S)-2-Aceto-2-hydroxybutanoate. Pyruvate + 2-Oxobutanoate <=> (S)-2-Aceto-2-hydroxybutanoate + CO2 (R08648, EC 2.2.1.6). Catalysed by acetolactate synthase I/II/III large subunit: ilvB; acetolactate synthase I/III small subunit: ilvN.
(7) (S)-2-Aceto-2-hydroxybutanoate <=> (R)-3-Hydroxy-3-methyl-2-oxopentanoate (R05069, EC 1.1.1.86). Catalysed by ketol-acid reductoisomerase: ilvC.
(8) (R)-3-Hydroxy-3-methyl-2-oxopentanoate <=> (R)-2,3-Dihydroxy-3-methylpentanoate. (R)-2,3-Dihydroxy-3-methylpentanoate + NADP+ <=> (R)-3-Hydroxy-3-methyl-2-oxopentanoate + NADPH + H+ (R05068, EC 1.1.1.86). Catalysed by ketol-acid reductoisomerase: ilvC.
(9) (R)-2,3-Dihydroxy-3-methylpentanoate => (S)-3-Methyl-2-oxopentanoic acid. (R)-2,3-Dihydroxy-3-methylpentanoate <=> (S)-3-Methyl-2-oxopentanoic acid + H2O (R05070, EC 4.2.1.9). Catalysed by dihydroxy-acid dehydratase: ilvD.
(10) (S)-3-Methyl-2-oxopentanoic acid => L-Isoleucine. L-Isoleucine + 2-Oxoglutarate <=> (S)-3-Methyl-2-oxopentanoic acid + L-Glutamate (R02199, EC 2.6.1.42). Catalysed by branched-chain amino acid aminotransferase: LC071_00820, ilvE.

Leucine biosynthesis, 2-oxoisovalerate => 2-oxoisocaproate (module M00432, partly present)
(1) 3-Methyl-2-oxobutanoic acid + Acetyl-CoA => alpha-Isopropylmalate. alpha-Isopropylmalate + CoA <=> Acetyl-CoA + 3-Methyl-2-oxobutanoic acid + H2O (R01213, EC 2.3.3.13). Catalysed by 2-isopropylmalate synthase: LC071_07250.
(2) alpha-Isopropylmalate <=> (2R,3S)-3-Isopropylmalate. alpha-Isopropylmalate <=> 2-Isopropylmaleate + H2O (R03968, EC 4.2.1.33). Catalysed by 3-isopropylmalate/(R)-2-methylmalate dehydratase large subunit: leuC (LC071_07240). Then: (2R,3S)-3-Isopropylmalate <=> 2-Isopropylmaleate + H2O (R04001, EC 4.2.1.33). Catalysed by 3-isopropylmalate/(R)-2-methylmalate dehydratase large subunit: leuC.
(3) (2R,3S)-3-Isopropylmalate => 4-Methyl-2-oxopentanoate. (2R,3S)-3-Isopropylmalate + NAD+ <=> (2S)-2-Isopropyl-3-oxosuccinate + NADH + H+ (R04426, EC 1.1.1.85). Catalysed by 3-isopropylmalate dehydrogenase: leuB (LC071_07245). Then: 4-Methyl-2-oxopentanoate + CO2 <=> (2S)-2-Isopropyl-3-oxosuccinate (R01652). Non-enzymatic.

Further reactions
* L-Threonine => 2-Oxobutanoate. L-Threonine <=> 2-Oxobutanoate + Ammonia (R00996, EC 4.3.1.19). Catalysed by threonine dehydratase: ilvA (LC071_01090), ilvA (LC071_07230), eutB (LC071_17415).
* (R)-2-Methylmalate => 2-Methylmaleate. (R)-2-Methylmalate <=> 2-Methylmaleate + H2O (R03896, EC 4.2.1.35). Catalysed by 3-isopropylmalate/(R)-2-methylmalate dehydratase large subunit: leuC.
* 2-Methylmaleate => D-erythro-3-Methylmalate. 2-Methylmaleate + H2O <=> D-erythro-3-Methylmalate (R03898, EC 4.2.1.35). Catalysed by 3-isopropylmalate/(R)-2-methylmalate dehydratase large subunit: leuC.
* D-erythro-3-Methylmalate => 2-Oxobutanoate. 2-Oxobutanoate + CO2 + NADH + H+ <=> D-erythro-3-Methylmalate + NAD+ (R00994, EC 1.1.1.85). Catalysed by 3-isopropylmalate dehydrogenase: leuB.
* 3-Methyl-2-oxobutanoic acid => L-Valine. L-Valine + H2O + NAD+ <=> 3-Methyl-2-oxobutanoic acid + Ammonia + NADH + H+ (R01434, EC 1.4.1.9). Catalysed by leucine dehydrogenase: bcd (LC071_03525).
* (S)-3-Methyl-2-oxopentanoic acid => L-Isoleucine. L-Isoleucine + NAD+ + H2O <=> (S)-3-Methyl-2-oxopentanoic acid + Ammonia + NADH + H+ (R02196, EC 1.4.1.9). Catalysed by leucine dehydrogenase: bcd.
* L-Leucine <=> 4-Methyl-2-oxopentanoate. L-Leucine + H2O + NAD+ <=> 4-Methyl-2-oxopentanoate + Ammonia + NADH + H+ (R01088, EC 1.4.1.9). Catalysed by leucine dehydrogenase: bcd.
* L-Leucine <=> 4-Methyl-2-oxopentanoate. L-Leucine + 2-Oxoglutarate <=> 4-Methyl-2-oxopentanoate + L-Glutamate (R01090, EC 2.6.1.42). Catalysed by branched-chain amino acid aminotransferase: LC071_00820, ilvE.

Modules complete in this genome
* Valine/isoleucine biosynthesis, pyruvate => valine / 2-oxobutanoate => isoleucine (M00019)
* Isoleucine biosynthesis, threonine => 2-oxobutanoate => isoleucine (M00570)
